Vang04g14730 targets
Vigna angularis, PlantRegMap

Method: promoter motif matches that lie in conserved elements or pass the FunTFBS conservation filter

Targets with a functional binding site (FunTFBS) (7):
Vang0069ss01900 Vang0155s00260 Vang01g01060 Vang02g05400 Vang04g05790 Vang09g02350 Vang11g13440

Targets with a motif in a conserved element (45):
Vang0013ss00400, Vang0017s00040, Vang0021ss00340, Vang0032ss01410, Vang0033ss01240, Vang0058ss00170, Vang0065s00630, Vang0071ss00260, Vang0159s00340, Vang0174s00180, Vang01g00050, Vang01g00680, Vang01g16470, Vang0204s00120, Vang02g02200, Vang02g04810, Vang02g09110, Vang03g02780, Vang03g10910, Vang04g02110, Vang04g02850, Vang04g04570, Vang04g11720, Vang0533s00090, Vang0538s00050,
Vang05g06200, Vang05g06990, Vang05g07450, Vang0623s00110, Vang06g03800, Vang06g05260, Vang06g09560, Vang06g23670, Vang0776s00030, Vang0821s00010, Vang0878s00010, Vang0985s00010, Vang09g01520, Vang09g06120, Vang10g01410, Vang10g02650, Vang10g03140, Vang11g13350, Vang11g17420, Vang1330s00010
